Myo-inositol degradation into D-glucuronate in Aspergillus glaucus CBS 516.65

Class: Polyol metabolism. Proteins placed by automatic annotation (unreviewed entries).

Sub-pathway: D-glucuronate from myo-inositol
Step 1 of 1: inositol oxygenase (EC 1.13.99.1). Genes: ASPGLDRAFT_182124 (A0A1L9V4A7), ASPGLDRAFT_50206 (A0A1L9VCR0), ASPGLDRAFT_122161 (A0A1L9VQP7)
  myo-inositol + O2 = D-glucuronate + H2O + H(+) [RHEA:23696]
